Pathway: Cysteine and methionine metabolism - Methanocorpusculum labreanum
KEGG pathway mla00270
Organism: Methanocorpusculum labreanum (Prokaryotes > Archaea > Methanobacteriota > Methanocorpusculum)
The steps and any description are KEGG's general ones. This genome's genes are matched to them by orthology.
Class: Metabolism > Amino acid metabolism

Cysteine and methionine are sulfur-containing amino acids. Cysteine is synthesized from serine through different pathways in different organism groups. In bacteria and plants, cysteine is converted from serine (via acetylserine) by transfer of hydrogen sulfide. In animals, methionine-derived homocysteine is used as sulfur source and its condensation product with serine (cystathionine) is converted to cysteine. Cysteine is metabolized to pyruvate in multiple routes. Methionine is an essential amino acid, which animals cannot synthesize. In bacteria and plants, methionine is synthesized from aspartate. S-Adenosylmethionine (SAM), synthesized from methionine and ATP, is a methyl group donor in many important transfer reactions including DNA methylation for regulation of gene expression. SAM may also be used to regenerate methionine in the methionine salvage pathway.

[Methionine biosynthesis, aspartate => homoserine => methionine (module M00017, partly present)]
(1) L-Aspartate => 4-Phospho-L-aspartate. ATP + L-Aspartate <=> ADP + 4-Phospho-L-aspartate (R00480, EC 2.7.2.4). Catalysed by aspartate kinase: Mlab_0142.
(2) 4-Phospho-L-aspartate => L-Aspartate 4-semialdehyde. L-Aspartate 4-semialdehyde + Orthophosphate + NADP+ <=> 4-Phospho-L-aspartate + NADPH + H+ (R02291, EC 1.2.1.11). Catalysed by aspartate-semialdehyde dehydrogenase: Mlab_0712.
(3) L-Aspartate 4-semialdehyde <=> L-Homoserine. L-Homoserine + NAD+ <=> L-Aspartate 4-semialdehyde + NADH + H+ (R01773, EC 1.1.1.3). Catalysed by homoserine dehydrogenase: Mlab_0481. Alternatively: L-Homoserine + NADP+ <=> L-Aspartate 4-semialdehyde + NADPH + H+ (R01775, EC 1.1.1.3). Catalysed by homoserine dehydrogenase: Mlab_0481.
(4) L-Homoserine <=> O-Succinyl-L-homoserine. Succinyl-CoA + L-Homoserine <=> CoA + O-Succinyl-L-homoserine (R01777, EC 2.3.1.46). Catalysed by homoserine O-acetyltransferase/O-succinyltransferase: Mlab_0545.
(5) O-Succinyl-L-homoserine => L-Cystathionine. Reaction R03260. No gene is listed for this step.
(6) From the product of step 3: L-Homoserine => O-Phospho-L-homoserine. Reaction R01771. No gene is listed for this step.
(7) O-Phospho-L-homoserine => L-Cystathionine. Reaction R13363. No gene is listed for this step.
(8) L-Cystathionine => L-Homocysteine. Reaction R01286. No gene is listed for this step.
(9) L-Homocysteine => L-Methionine. 5-Methyltetrahydropteroyltri-L-glutamate + L-Homocysteine <=> Tetrahydropteroyltri-L-glutamate + L-Methionine (R04405, EC 2.1.1.14). Catalysed by 5-methyltetrahydropteroyltriglutamate--homocysteine methyltransferase: Mlab_0034.

[Methionine degradation (module M00035, partly present)]
(1) L-Methionine => S-Adenosyl-L-methionine. Orthophosphate + Diphosphate + S-Adenosyl-L-methionine <=> ATP + L-Methionine + H2O (R00177, EC 2.5.1.6). Catalysed by S-adenosylmethionine synthetase: Mlab_0490.
(2) S-Adenosyl-L-methionine => S-Adenosyl-L-homocysteine. S-Adenosyl-L-methionine + DNA cytosine <=> S-Adenosyl-L-homocysteine + 5-Methylcytosine in DNA (R04858, EC 2.1.1.37). Catalysed by DNA (cytosine-5)-methyltransferase 1: Mlab_1183.
(3) S-Adenosyl-L-homocysteine => L-Homocysteine. S-Adenosyl-L-homocysteine + H2O <=> Adenosine + L-Homocysteine (R00192, EC 3.13.2.1). Catalysed by adenosylhomocysteinase: Mlab_1411.
(4) L-Serine + L-Homocysteine => L-Cystathionine. Reaction R01290. No gene is listed for this step.

[Further reactions]
* S-Methyl-5-thio-D-ribose 1-phosphate <=> S-Methyl-5-thio-D-ribulose 1-phosphate (R04420, EC 5.3.1.23). Catalysed by methylthioribose-1-phosphate isomerase: Mlab_0978.
* Methanethiol => L-Methionine. O-Acetyl-L-homoserine + Methanethiol <=> L-Methionine + Acetate (R00651, EC 2.5.1.49). Catalysed by O-acetylhomoserine (thiol)-lyase: Mlab_0544.
* 5'-Methylthioadenosine => 5'-S-Methyl-5'-thioinosine. 5'-Methylthioadenosine + H2O <=> 5'-S-Methyl-5'-thioinosine + Ammonia (R09660, EC 3.5.4.31). Catalysed by 5-methylthioadenosine/S-adenosylhomocysteine deaminase: Mlab_1054.
* 5'-S-Methyl-5'-thioinosine => S-Methyl-5-thio-D-ribose 1-phosphate. 5'-S-Methyl-5'-thioinosine + Orthophosphate <=> Hypoxanthine + S-Methyl-5-thio-D-ribose 1-phosphate (R09668, EC 2.4.2.44). Catalysed by 5'-methylthioinosine phosphorylase: Mlab_1053.
* L-Aspartate 4-semialdehyde => L-Homocysteine. Hydrogen sulfide + L-Aspartate 4-semialdehyde + 2 Reduced ferredoxin + 2 H+ <=> L-Homocysteine + H2O + 2 Oxidized ferredoxin (R12505, EC 2.8.1.16). Catalysed by L-aspartate semialdehyde sulfurtransferase: Mlab_0451; L-aspartate semialdehyde sulfurtransferase ferredoxin: Mlab_0452.
* S-Inosyl-L-homocysteine => S-Adenosyl-L-homocysteine. S-Adenosyl-L-homocysteine + H2O <=> S-Inosyl-L-homocysteine + Ammonia (R00193, EC 3.5.4.28). Catalysed by 5-methylthioadenosine/S-adenosylhomocysteine deaminase: Mlab_1054.
* L-Homoserine => O-Acetyl-L-homoserine. Acetyl-CoA + L-Homoserine <=> CoA + O-Acetyl-L-homoserine (R01776, EC 2.3.1.31). Catalysed by homoserine O-acetyltransferase/O-succinyltransferase: Mlab_0545.
* O-Acetyl-L-homoserine => L-Homocysteine. O-Acetyl-L-homoserine + Hydrogen sulfide <=> L-Homocysteine + Acetate (R01287, EC 2.5.1.49). Catalysed by O-acetylhomoserine (thiol)-lyase: Mlab_0544.
* O-Acetyl-L-homoserine => L-Homocysteine. O-Acetyl-L-homoserine + Thiosulfate + Thioredoxin + H+ <=> L-Homocysteine + Sulfite + Thioredoxin disulfide + Acetate (R02026). Catalysed by O-acetylhomoserine (thiol)-lyase: Mlab_0544.
* 2-Oxobutanoate <=> (S)-2-Aminobutanoate. (S)-2-Aminobutanoate + 2-Oxoglutarate <=> 2-Oxobutanoate + L-Glutamate (R10991, EC 2.6.1.42). Catalysed by branched-chain amino acid aminotransferase: Mlab_0476.
* 3-Sulfino-L-alanine => 3-Sulfinylpyruvate. 3-Sulfino-L-alanine + 2-Oxoglutarate <=> 3-Sulfinylpyruvate + L-Glutamate (R02619, EC 2.6.1.1). Catalysed by aspartate aminotransferase: Mlab_0207, Mlab_0994.
* L-Cysteine <=> Mercaptopyruvate. L-Cysteine + 2-Oxoglutarate <=> Mercaptopyruvate + Glutamate (R00896, EC 2.6.1.1). Catalysed by aspartate aminotransferase: Mlab_0207, Mlab_0994.
* L-Cysteate <=> 3-Sulfopyruvate. L-Cysteate + 2-Oxoglutarate <=> 3-Sulfopyruvate + L-Glutamate (R02433, EC 2.6.1.1). Catalysed by aspartate aminotransferase: Mlab_0207, Mlab_0994.
* 3-Phosphonooxypyruvate <=> 3-Phospho-D-glycerate. 3-Phospho-D-glycerate + NAD+ <=> 3-Phosphonooxypyruvate + NADH + H+ (R01513, EC 1.1.1.95). Catalysed by D-3-phosphoglycerate dehydrogenase / 2-oxoglutarate reductase: Mlab_1543.
* (2R)-3-Sulfolactate <=> 3-Sulfopyruvate. (2R)-3-Sulfolactate + NAD+ <=> 3-Sulfopyruvate + NADH + H+ (R07136, EC 1.1.1.37). Catalysed by malate dehydrogenase: Mlab_0615, Mlab_1271.

[Compounds on the reference map, across all species]
S-Adenosyl-L-methionine; S-Adenosyl-L-homocysteine; Pyruvate; L-Alanine; L-Aspartate; Glutathione; Sulfate; L-Serine; L-Methionine; Sulfite; L-Cysteine; 2-Oxobutanoate; L-Homocysteine; 5'-Methylthioadenosine; 3-Phospho-D-glycerate; L-Homoserine; Hydrogen sulfide; Methanethiol; L-Aspartate 4-semialdehyde; L-Cystine; L-Cysteate; 3-Sulfino-L-alanine; D-Cysteine; Mercaptopyruvate; O-Acetyl-L-serine; O-Phospho-L-serine; O-Acetyl-L-homoserine; O-Succinyl-L-homoserine; S-Adenosylmethioninamine; 4-Methylthio-2-oxobutanoic acid; 1-Aminocyclopropane-1-carboxylate; L-Homocystine; Thiocysteine; Dehydroalanine; L-Cystathionine; (S)-2-Aminobutanoate; L-Methionine S-oxide; 4-Phospho-L-aspartate; 5-Methylthio-D-ribose; N-Formylmethionine; 3-Phosphonooxypyruvate; S-Inosyl-L-homocysteine; S-Ribosyl-L-homocysteine; S-Methyl-5-thio-D-ribose 1-phosphate; S-Methyl-5-thio-D-ribulose 1-phosphate; Nicotianamine; Aminoacyl-L-methionine; S-Glutathionyl-L-cysteine; 3-Sulfinylpyruvate; 3-Sulfopyruvate; 3-Mercaptolactate; S-Sulfo-L-cysteine; Ethylene; 3-(Methylthio)propanoate; Sulfur dioxide; 1-Deoxy-D-xylulose 5-phosphate; HSO3-; (S)-3-Sulfolactate; (2R)-3-Sulfolactate; 1,2-Dihydroxy-5-(methylthio)pent-1-en-3-one; 2,3-Diketo-5-methylthiopentyl-1-phosphate; 2-Hydroxy-3-keto-5-methylthiopentenyl-1-phosphate; N-Acyl-L-homoserine lactone; 5'-S-Methyl-5'-thioinosine; gamma-L-Glutamyl-L-2-aminobutyrate; Ophthalmate; S-Methyl-1-thio-D-xylulose 5-phosphate

[Related pathways]
* Glycolysis / Gluconeogenesis; Alanine, aspartate and glutamate metabolism; Glycine, serine and threonine metabolism; Valine, leucine and isoleucine biosynthesis; Glutathione metabolism; Pyruvate metabolism; Propanoate metabolism; Pantothenate and CoA biosynthesis; Terpenoid backbone biosynthesis; Sulfur metabolism
